statin pharmacokinetics pathway
Chinchilla lanigera, Rat Genome Database Pathway Ontology annotations

The pathway of processing - absorption, distribution, metabolism or elimination - of statin. Statins are a class of drugs used to lower cholesterol. They act as inhibitors of HMG-CoA reductase, the enzyme that catalyzes an early rate-limiting step in cholesterol biosynthesis. Genetic variations can result in changes in the availability of the drug.

Identifier: PW:0000729
Parent terms: is a statin drug pathway
Evidence codes: ISO sequence orthology

Genes annotated directly (5):
- Slco2b1 (solute carrier organic anion transporter family member 2B1): ISO PMID:17353665
- Abcb11 (ATP binding cassette subfamily B member 11): ISO PMID:15901796
- Abcb1 (ATP binding cassette subfamily B member 1): ISO PMID:17353665
- Abcc2 (ATP binding cassette subfamily C member 2): ISO PMID:17353665
- Abcg2 (ATP binding cassette subfamily G member 2 (JR blood group)): ISO PMID:17353665
